Predicted complex COA1-GPR34-NDUFC2
Organism: Homo sapiens
Complex Portal accession: CPX-12178

Components:
- NDUFC2 (NADH dehydrogenase [ubiquinone] 1 subunit C2, UniProt O95298)
- COA1 (Cytochrome c oxidase assembly factor 1 homolog, UniProt Q9GZY4)
- GPR34 (Probable G protein-coupled receptor 34, UniProt Q9UPC5)

hu.MAP: huMAP3_10425.1
Evidence: machine learning method evidence used in automatic assertion (ECO:0008004)